RNA processing > RNA modification > pseudouridylation > tRNA pseudouridine synthase (Pus10)
Citrus clementina, MapMan bin assignment (PLAZA 5.0)

Identifier: 16.5.3.5
Parent bin: RNA processing > RNA modification > pseudouridylation

Genes assigned to this bin (1):
- LOC18041356 (putative tRNA pseudouridine synthase Pus10)
